One subsystem of EMBL GEMs Leeuwenhoekiella marinoflava DSM 3653, a genome-scale metabolic model of Leeuwenhoekiella marinoflava DSM 3653: 7 reactions and 3 genes.
The model file names no subsystems; reactions are grouped by the subsystem or pathway that their identifiers have in BiGG, VMH, KEGG or MetaCyc, so a group may be only a fragment of its pathway.

reaction | equation | compartment | EC | gene rule | PMID
4 hydroxyphenylacetate 3 monooxygenase FADH2 | FADH2 + O2 + 4-Hydroxyphenylacetate → FAD + H2O + 3-4-Dihydroxyphenylacetate | cytosol | 1.14.14.9 | - | -
3 4 dihydroxyphenylacetate 2 3 dioxygenase | O2 + 3-4-Dihydroxyphenylacetate → H+ + 2-Hydroxy-5-carboxymethylmuconate-Semialdehyde | cytosol | 1.13.11.15 | WP_034886829.1 | -
4 carboxy 2 hydroxymuconate 6 semialdehyde dehydrogenase | H2O + NAD+ + 2-Hydroxy-5-carboxymethylmuconate-Semialdehyde → 2 H+ + NADH + 5-Carboxymethyl-2-hydroxymuconate | cytosol | 1.2.1.60 | - | -
5 carboxymethyl 2 hydroxymuconate delta isomerase | 5-Carboxymethyl-2-hydroxymuconate → 5-Carboxy-2-oxohept-3-enedioate | cytosol | 5.3.3.10 | WP_073096050.1 | -
5 carboxy 2 oxohept 3 enedioate decarboxylation | H+ + 5-Carboxy-2-oxohept-3-enedioate → CO2 + 2-Hydroxyhepta-2-4-dienedioate | cytosol | - | WP_073098161.1 | -
2hh24dd hydratase | H2O + 2-Hydroxyhepta-2-4-dienedioate → 4-Hydroxy-2-ketopimelate | cytosol | - | - | -
4h2kpi Lyase | 4-Hydroxy-2-ketopimelate → Pyruvate + Succinic semialdehyde | cytosol | 4.1.2.52 | - | -

Subsystem: 4 hydroxyphenylacetate catabolism